Pathway: Nicotinate and nicotinamide metabolism - Bison bison bison (American bison)
KEGG pathway bbis00760
Organism: Bison bison bison (American bison) (Eukaryotes > Animals > Mammals > Artiodactyla)
Projected from a reference pathway through KEGG orthologs, so not all of it need apply to this organism.
Class: Metabolism > Metabolism of cofactors and vitamins

NAD biosynthesis, aspartate => quinolinate => NAD (module M00115, partly present):
(1) L-Aspartate => Iminoaspartate. L-Aspartate + NAD+ <=> Iminoaspartate + NADH + H+ (R07410, EC 1.4.1.21). Catalysed by aspartate dehydrogenase: ASPDH (104995688). Alternatively: L-Aspartate + NADP+ <=> Iminoaspartate + NADPH + H+ (R07407, EC 1.4.1.21). Catalysed by aspartate dehydrogenase: ASPDH.
(2) Iminoaspartate => Quinolinate. Reaction R04292. No gene is listed for this step.
(3) Quinolinate => Nicotinate D-ribonucleotide. Nicotinate D-ribonucleotide + Diphosphate + CO2 <=> Quinolinate + 5-Phospho-alpha-D-ribose 1-diphosphate (R03348, EC 2.4.2.19). Catalysed by nicotinate-nucleotide pyrophosphorylase (carboxylating): QPRT (104986652).
(4) Nicotinate D-ribonucleotide <=> Deamino-NAD+. ATP + Nicotinate D-ribonucleotide <=> Diphosphate + Deamino-NAD+ (R03005, EC 2.7.7.1, 2.7.7.18). Catalysed by nicotinamide mononucleotide adenylyltransferase: NMNAT1 (104995863), NMNAT2 (104998083), NMNAT3 (105001792).
(5) Deamino-NAD+ => NAD+. ATP + Deamino-NAD+ + L-Glutamine + H2O <=> AMP + Diphosphate + NAD+ + L-Glutamate (R00257, EC 6.3.5.1). Catalysed by NAD+ synthase (glutamine-hydrolysing): NADSYN1 (104986923).

Further reactions:
* Nicotinate D-ribonucleotide <=> Nicotinate. Nicotinate D-ribonucleotide + Diphosphate + ADP + Orthophosphate <=> Nicotinate + 5-Phospho-alpha-D-ribose 1-diphosphate + ATP + H2O + H+ (R01724, EC 6.3.4.21). Catalysed by nicotinate phosphoribosyltransferase: NAPRT (104984107).
* Nicotinate D-ribonucleotide => Nicotinate D-ribonucleoside. Nicotinate D-ribonucleotide + H2O <=> Nicotinate D-ribonucleoside + Orthophosphate (R03346, EC 3.1.3.5). Catalysed by 5'-nucleotidase: 104984428, 104989006, NT5M (104990850), NT5C (105000338), NT5C2 (105002661), NT5C1A (105004933); 5'-nucleotidase: NT5E (104984824).
* Nicotinate D-ribonucleoside <=> Nicotinate. Nicotinate D-ribonucleoside + Orthophosphate <=> Nicotinate + alpha-D-Ribose 1-phosphate + H+ (R02295, EC 2.4.2.1). Catalysed by purine-nucleoside phosphorylase: 104987976, 104988212, PNP (104988225).
* Nicotinate D-ribonucleoside => Nicotinate D-ribonucleotide. Nicotinate D-ribonucleotide + ADP <=> Nicotinate D-ribonucleoside + ATP (R03347, EC 2.7.1.173). Catalysed by nicotinamide/nicotinate riboside kinase: NMRK2 (104979670), NMRK1 (104992147).
* Deamino-NAD+ => Nicotinate D-ribonucleotide. Deamino-NAD+ + H2O <=> AMP + Nicotinate D-ribonucleotide (R03004, EC 3.6.1.22, 3.6.1.9). Catalysed by ectonucleotide pyrophosphatase/phosphodiesterase family member 1/3: ENPP3 (104988381), ENPP1 (104988385); NAD+ diphosphatase: NUDT12 (104982563), NUDT13 (104997496).
* NAD+ => Nicotinamide. NAD+ + H2O <=> Nicotinamide + ADP-ribose (R00102, EC 3.2.2.6). Catalysed by ADP-ribosyl cyclase 1: 104982242, CD38 (105001132); ADP-ribosyl cyclase 2: BST1 (105001197); NAD(+) hydrolase SARM1: SARM1 (105004159).
* Nicotinamide => 1-Methylnicotinamide. S-Adenosyl-L-methionine + Nicotinamide + H+ <=> S-Adenosyl-L-homocysteine + 1-Methylnicotinamide (R01269, EC 2.1.1.1). Catalysed by nicotinamide N-methyltransferase: 104981327, 104981491.
* 1-Methylnicotinamide => N1-Methyl-4-pyridone-5-carboxamide. 1-Methylnicotinamide + Oxygen + H2O <=> N1-Methyl-4-pyridone-5-carboxamide + Hydrogen peroxide + H+ (R04085, EC 1.2.3.1). Catalysed by aldehyde oxidase: AOX1 (105003638), 105003640, 105003643.
* 1-Methylnicotinamide => N1-Methyl-2-pyridone-5-carboxamide. 1-Methylnicotinamide + Oxygen + H2O <=> N1-Methyl-2-pyridone-5-carboxamide + Hydrogen peroxide + H+ (R08408, EC 1.2.3.1). Catalysed by aldehyde oxidase: AOX1, 105003640, 105003643.
* NAD+ => Nicotinamide D-ribonucleotide. NAD+ + H2O <=> AMP + Nicotinamide D-ribonucleotide (R00103, EC 3.6.1.22, 3.6.1.9). Catalysed by ectonucleotide pyrophosphatase/phosphodiesterase family member 1/3: ENPP3, ENPP1; NAD+ diphosphatase: NUDT12, NUDT13.
* Nicotinamide D-ribonucleotide <=> NAD+. ATP + Nicotinamide D-ribonucleotide <=> Diphosphate + NAD+ (R00137, EC 2.7.7.1, 2.7.7.18). Catalysed by nicotinamide mononucleotide adenylyltransferase: NMNAT1, NMNAT2, NMNAT3.
* NAD+ => NADP+. ATP + NAD+ <=> ADP + NADP+ (R00104, EC 2.7.1.23). Catalysed by NAD+ kinase: NADK (104995930), NADK2 (104998553).
* NADP+ => Nicotinamide. NADP+ + Nicotinate <=> Nicotinamide + Nicotinic acid adenine dinucleotide phosphate (R00119, EC 2.4.99.20). Catalysed by ADP-ribosyl cyclase 1: 104982242, CD38; ADP-ribosyl cyclase 2: BST1.
* NAD+ => Nicotinamide. NAD+ + Histone N6-acetyl-L-lysine + H2O <=> Nicotinamide + Histone-L-lysine + O-Acetyl-ADP-ribose + H+ (R10633, EC 2.3.1.286). Catalysed by NAD-dependent protein deacetylase sirtuin 1: SIRT1 (104997542); NAD-dependent protein deacetylase sirtuin 2: SIRT2 (104995323); NAD-dependent protein deacetylase sirtuin 3: SIRT3 (104983503); NAD-dependent protein deacetylase/lipoamidase sirtuin 4: SIRT4 (104980050); NAD-dependent protein deacetylase sirtuin 5: SIRT5 (104995055); NAD-dependent protein deacetylase sirtuin 6: SIRT6 (104979679); NAD-dependent protein deacetylase sirtuin 7: SIRT7 (105000590).
* NAD+ => Nicotinamide. NAD+ + Protein N6-acetyl-L-lysine + H2O <=> Nicotinamide + Protein lysine + O-Acetyl-ADP-ribose + H+ (R10634, EC 2.3.1.286). Catalysed by NAD-dependent protein deacetylase sirtuin 1: SIRT1; NAD-dependent protein deacetylase sirtuin 2: SIRT2; NAD-dependent protein deacetylase sirtuin 3: SIRT3; NAD-dependent protein deacetylase/lipoamidase sirtuin 4: SIRT4; NAD-dependent protein deacetylase sirtuin 5: SIRT5; NAD-dependent protein deacetylase sirtuin 6: SIRT6; NAD-dependent protein deacetylase sirtuin 7: SIRT7.
* NAD+ <=> NADP+. NADPH + NAD+ + H+ <=> NADP+ + NADH + H+ (R13176, EC 7.1.1.1). Catalysed by proton-translocating NAD(P)+ transhydrogenase: NNT (104983347).
* Nicotinamide D-ribonucleotide <=> Nicotinamide. Nicotinamide D-ribonucleotide + Diphosphate <=> Nicotinamide + 5-Phospho-alpha-D-ribose 1-diphosphate (R01271, EC 2.4.2.12). Catalysed by nicotinamide phosphoribosyltransferase: NAMPT (104989728).
* Nicotinamide D-ribonucleotide => Nicotinamide-beta-riboside. Nicotinamide D-ribonucleotide + H2O <=> Nicotinamide-beta-riboside + Orthophosphate (R02323, EC 3.1.3.5). Catalysed by 5'-nucleotidase: 104984428, 104989006, NT5M, NT5C, NT5C2, NT5C1A; 5'-nucleotidase: NT5E.
* Nicotinamide-beta-riboside <=> Nicotinamide. Nicotinamide-beta-riboside + Orthophosphate <=> Nicotinamide + alpha-D-Ribose 1-phosphate (R02294, EC 2.4.2.1). Catalysed by purine-nucleoside phosphorylase: 104987976, 104988212, PNP.
* Nicotinamide-beta-riboside => Nicotinamide D-ribonucleotide. ATP + Nicotinamide-beta-riboside <=> ADP + Nicotinamide D-ribonucleotide (R02324, EC 2.7.1.22). Catalysed by nicotinamide/nicotinate riboside kinase: NMRK2, NMRK1.

Modules complete in this genome:
* NAD biosynthesis, tryptophan => quinolinate => NAD (M00912)
